Protoporphyrin-IX biosynthesis in Dyella choica

Class: Porphyrin-containing compound metabolism. Proteins placed by automatic annotation (unreviewed entries).

Sub-pathway: 5-aminolevulinate from L-glutamyl-tRNA(Glu)
Step 1 of 2: glutamyl-tRNA reductase (EC 1.2.1.70). Genes: hemA (EKH80_21480, A0A3S0PFJ9)
  (S)-4-amino-5-oxopentanoate + tRNA(Glu) + NADP(+) = L-glutamyl-tRNA(Glu) + NADPH + H(+) [RHEA:12344]
Step 2 of 2: glutamate-1-semialdehyde 2,1-aminomutase (EC 5.4.3.8). Genes: hemL (EKH80_19465, A0A3S0PJC3)
  (S)-4-amino-5-oxopentanoate = 5-aminolevulinate [RHEA:14265]

Sub-pathway: coproporphyrinogen-III from 5-aminolevulinate
Step 1 of 4: porphobilinogen synthase (EC 4.2.1.24). Genes: hemB (EKH80_15250, A0A432M3S6)
  2 5-aminolevulinate = porphobilinogen + 2 H2O + H(+) [RHEA:24064]
Step 2 of 4: hydroxymethylbilane synthase (EC 2.5.1.61). Genes: hemC (EKH80_11740, A0A3S0Q4N6)
  4 porphobilinogen + H2O = hydroxymethylbilane + 4 NH4(+) [RHEA:13185]
Step 3 of 4: uroporphyrinogen-III synthase (EC 4.2.1.75). Genes: EKH80_21790 (A0A432M077)
  hydroxymethylbilane = uroporphyrinogen III + H2O [RHEA:18965]
Step 4 of 4: uroporphyrinogen decarboxylase (EC 4.1.1.37). Genes: hemE (EKH80_09155, A0A3S0PPI8)
  uroporphyrinogen III + 4 H(+) = coproporphyrinogen III + 4 CO2 [RHEA:19865]

Sub-pathway: protoporphyrinogen-IX from coproporphyrinogen-III (O2 route)
Step 1 of 1: coproporphyrinogen oxidase (EC 1.3.3.3). Genes: hemF (EKH80_10030, A0A3S0PMJ7)
  coproporphyrinogen III + O2 + 2 H(+) = protoporphyrinogen IX + 2 CO2 + 2 H2O [RHEA:18257]

Sub-pathway: protoporphyrin-IX from protoporphyrinogen-IX
Step 1 of 1. Genes: EKH80_14130 (A0A432M402)
  protoporphyrinogen IX + 3 A = protoporphyrin IX + 3 AH2 [RHEA:62000]
